Organism: Streptococcus intermedius B196. Proteins placed by automatic annotation (unreviewed entries).

Sub-pathway: D-glyceraldehyde 3-phosphate and acetaldehyde from 2-deoxy-alpha-D-ribose 1-phosphate
Step 2 of 2: deoxyribose-phosphate aldolase (EC 4.1.2.4). Genes: deoC (SIR_0851, T1ZES1)
  2-deoxy-D-ribose 5-phosphate = D-glyceraldehyde 3-phosphate + acetaldehyde [RHEA:12821]

Pathway: 2-deoxy-D-ribose 1-phosphate degradation (carbohydrate degradation) in Streptococcus intermedius B196.
